Organism: Kribbella flavida DSM 17836. Proteins placed by automatic annotation (unreviewed entries).

Sub-pathway: L-histidine from 5-phospho-alpha-D-ribose 1-diphosphate
Step 1 of 9: ATP phosphoribosyltransferase (EC 2.4.2.17). Genes: hisG (Kfla_5475, D2PMB8)
  1-(5-phospho-beta-D-ribosyl)-ATP + diphosphate = 5-phospho-alpha-D-ribose 1-diphosphate + ATP [RHEA:18473]
Step 2 of 9: phosphoribosyl-ATP diphosphatase (EC 3.6.1.31). Genes: hisE (Kfla_5476, D2PMB9)
  1-(5-phospho-beta-D-ribosyl)-ATP + H2O = 1-(5-phospho-beta-D-ribosyl)-5'-AMP + diphosphate + H(+) [RHEA:22828]
Step 3 of 9: phosphoribosyl-AMP cyclohydrolase (EC 3.5.4.19); phosphoribosyl-ATP diphosphatase (EC 3.6.1.31). Genes: hisI (Kfla_3061, D2Q300)
  1-(5-phospho-beta-D-ribosyl)-5'-AMP + H2O = 1-(5-phospho-beta-D-ribosyl)-5-[(5-phospho-beta-D-ribosylamino)methylideneamino]imidazole-4-carboxamide [RHEA:20049]
  1-(5-phospho-beta-D-ribosyl)-ATP + H2O = 1-(5-phospho-beta-D-ribosyl)-5'-AMP + diphosphate + H(+) [RHEA:22828]
Step 4 of 9: 1-(5-phosphoribosyl)-5-[(5-phosphoribosylamino)methylideneamino]imidazole-4-carboxamide isomerase (EC 5.3.1.16). Genes: hisA (Kfla_3037, D2Q1W2)
  1-(5-phospho-beta-D-ribosyl)-5-[(5-phospho-beta-D-ribosylamino)methylideneamino]imidazole-4-carboxamide = 5-[(5-phospho-1-deoxy-D-ribulos-1-ylimino)methylamino]-1-(5-phospho-beta-D-ribosyl)imidazole-4-carboxamide [RHEA:15469]
Step 5 of 9: imidazole glycerol-phosphate synthase (EC 4.3.2.10). Genes: hisF (Kfla_3042, D2Q1W7)
  5-[(5-phospho-1-deoxy-D-ribulos-1-ylimino)methylamino]-1-(5-phospho-beta-D-ribosyl)imidazole-4-carboxamide + L-glutamine = D-erythro-1-(imidazol-4-yl)glycerol 3-phosphate + 5-amino-1-(5-phospho-beta-D-ribosyl)imidazole-4-carboxamide + L-glutamate + H(+) [RHEA:24793]
Step 5 of 9: imidazole glycerol-phosphate synthase (EC 4.3.2.10); glutaminase (EC 3.5.1.2). Genes: hisH (Kfla_2922, D2Q1J8)
  5-[(5-phospho-1-deoxy-D-ribulos-1-ylimino)methylamino]-1-(5-phospho-beta-D-ribosyl)imidazole-4-carboxamide + L-glutamine = D-erythro-1-(imidazol-4-yl)glycerol 3-phosphate + 5-amino-1-(5-phospho-beta-D-ribosyl)imidazole-4-carboxamide + L-glutamate + H(+) [RHEA:24793]
  L-glutamine + H2O = L-glutamate + NH4(+) [RHEA:15889]
Step 6 of 9: imidazoleglycerol-phosphate dehydratase (EC 4.2.1.19). Genes: hisB (Kfla_2921, D2Q1J7)
  D-erythro-1-(imidazol-4-yl)glycerol 3-phosphate = 3-(imidazol-4-yl)-2-oxopropyl phosphate + H2O [RHEA:11040]
Step 7 of 9: histidinol-phosphate transaminase (EC 2.6.1.9). Genes: hisC (Kfla_2920, D2Q0J3)
  L-histidinol phosphate + 2-oxoglutarate = 3-(imidazol-4-yl)-2-oxopropyl phosphate + L-glutamate [RHEA:23744]
Step 8 of 9: histidinol-phosphatase (EC 3.1.3.15). Genes: Kfla_5228 (D2Q4Y7)
  L-histidinol phosphate + H2O = L-histidinol + phosphate [RHEA:14465]
Step 9 of 9: histidinol dehydrogenase (EC 1.1.1.23). Genes: hisD (Kfla_2919, D2Q0J2)
  L-histidinol + 2 NAD(+) + H2O = L-histidine + 2 NADH + 3 H(+) [RHEA:20641]

Pathway: L-histidine biosynthesis (amino-acid biosynthesis) in Kribbella flavida DSM 17836.
